Pathway: Pyruvate metabolism - Clostridium estertheticum
KEGG pathway ceu00620
Organism: Clostridium estertheticum (Prokaryotes > Bacteria > Clostridia > Clostridium)
Derived from the reference map by orthology, which does not show that the pathway is active here.
Class: Metabolism > Carbohydrate metabolism

[Pyruvate oxidation, pyruvate => acetyl-CoA (module M00307, complete in this genome)]
1. Pyruvate + Thiamin diphosphate => 2-(alpha-Hydroxyethyl)thiamine diphosphate. Reaction R00014. No gene is listed for this step.
2. 2-(alpha-Hydroxyethyl)thiamine diphosphate + Enzyme N6-(lipoyl)lysine => [Dihydrolipoyllysine-residue acetyltransferase] S-acetyldihydrolipoyllysine + Thiamin diphosphate. Reaction R03270. No gene is listed for this step.
3. [Dihydrolipoyllysine-residue acetyltransferase] S-acetyldihydrolipoyllysine <=> Acetyl-CoA + Enzyme N6-(dihydrolipoyl)lysine. Reaction R02569. No gene is listed for this step.
  Alternative to steps 1-3: Pyruvate => Acetyl-CoA. Pyruvate + CoA + NAD+ <=> Acetyl-CoA + CO2 + NADH + H+ (R00209, EC 1.2.1.104). Catalysed by dihydrolipoyl dehydrogenase: A7L45_15515. Alternatively: 2 Reduced ferredoxin + Acetyl-CoA + CO2 + 2 H+ <=> 2 Oxidized ferredoxin + Pyruvate + CoA (R01196, EC 1.2.7.1). Catalysed by pyruvate-ferredoxin/flavodoxin oxidoreductase: A7L45_05760, A7L45_09465, A7L45_14490, A7L45_14980. Alternatively: Pyruvate + CoA + Oxidized flavodoxin <=> Acetyl-CoA + CO2 + Reduced flavodoxin (R10866, EC 1.2.8.1). Catalysed by pyruvate-ferredoxin/flavodoxin oxidoreductase: A7L45_05760, A7L45_09465, A7L45_14490, A7L45_14980.
4. Enzyme N6-(dihydrolipoyl)lysine <=> Enzyme N6-(lipoyl)lysine. Enzyme N6-(dihydrolipoyl)lysine + NAD+ <=> Enzyme N6-(lipoyl)lysine + NADH + H+ (R07618, EC 1.8.1.4). Catalysed by dihydrolipoyl dehydrogenase: A7L45_15515.

[Phosphate acetyltransferase-acetate kinase pathway, acetyl-CoA => acetate (module M00579, complete in this genome)]
1. Acetyl-CoA <=> Acetyl phosphate. Acetyl-CoA + Orthophosphate <=> CoA + Acetyl phosphate (R00230, EC 2.3.1.8). Catalysed by phosphate acetyltransferase: A7L45_13185; putative phosphotransacetylase: A7L45_05660.
2. Acetyl phosphate <=> Acetate. ATP + Acetate <=> ADP + Acetyl phosphate (R00315, EC 2.7.2.1). Catalysed by acetate kinase: A7L45_13180.

[Further reactions]
  Pyruvate <=> Phosphoenolpyruvate. ATP + Pyruvate + Orthophosphate <=> AMP + Phosphoenolpyruvate + Diphosphate (R00206, EC 2.7.9.1). Catalysed by pyruvate, orthophosphate dikinase: A7L45_15025.
  Phosphoenolpyruvate => Pyruvate. ATP + Pyruvate <=> ADP + Phosphoenolpyruvate (R00200, EC 2.7.1.40). Catalysed by pyruvate kinase: A7L45_02765, A7L45_16000, A7L45_19895.
  Acetyl-CoA + Formate <=> Pyruvate. Acetyl-CoA + Formate <=> CoA + Pyruvate (R00212, EC 2.3.1.54). Catalysed by formate C-acetyltransferase: A7L45_19155.
  Acetyl-CoA => Acetoacetyl-CoA. 2 Acetyl-CoA <=> CoA + Acetoacetyl-CoA (R00238, EC 2.3.1.9). Catalysed by acetyl-CoA C-acetyltransferase: A7L45_02400, A7L45_14970.
  Acetyl-CoA => (R)-2-Hydroxybutane-1,2,4-tricarboxylate. Acetyl-CoA + H2O + 2-Oxoglutarate <=> (R)-2-Hydroxybutane-1,2,4-tricarboxylate + CoA (R00271, EC 2.3.3.14). Catalysed by homocitrate synthase NifV: A7L45_06285.
  (S)-Malate <=> Pyruvate. (S)-Malate + NAD+ <=> Pyruvate + CO2 + NADH + H+ (R00214, EC 1.1.1.38). Catalysed by malate dehydrogenase (oxaloacetate-decarboxylating): A7L45_03590, A7L45_16160.
  Pyruvate => Oxaloacetate. ATP + Pyruvate + HCO3- <=> ADP + Orthophosphate + Oxaloacetate (R00344, EC 6.4.1.1). Catalysed by pyruvate carboxylase: A7L45_10275.
  Acetate <=> Acetyl-CoA. Succinyl-CoA + Acetate <=> Acetyl-CoA + Succinate (R10343, EC 2.8.3.18). Catalysed by succinyl-CoA:acetate CoA-transferase: A7L45_11965.
  Acetyl-CoA => Malonyl-CoA. ATP + Acetyl-CoA + HCO3- <=> ADP + Orthophosphate + Malonyl-CoA (R00742, EC 6.4.1.2). Catalysed by acetyl-CoA carboxylase, biotin carboxylase subunit: A7L45_10985, A7L45_21625; acetyl-CoA carboxylase carboxyl transferase subunit alpha: A7L45_10975, A7L45_21615; acetyl-CoA carboxylase carboxyl transferase subunit beta: A7L45_10980, A7L45_21620; acetyl-CoA carboxylase biotin carboxyl carrier protein: A7L45_10990, A7L45_21635.
  Acetyl-CoA <=> Acetate. Acetyl-CoA + Propanoate <=> Acetate + Propanoyl-CoA (R00928, EC 2.8.3.1). Catalysed by propionate CoA-transferase: A7L45_02290, A7L45_02300, A7L45_02310, A7L45_09175.
  Acetyl-CoA => alpha-Isopropylmalate. alpha-Isopropylmalate + CoA <=> Acetyl-CoA + 3-Methyl-2-oxobutanoic acid + H2O (R01213, EC 2.3.3.13). Catalysed by 2-isopropylmalate synthase: A7L45_16720.
  (R)-Lactate => Pyruvate. (R)-Lactate + 2 NAD+ + 2 Reduced ferredoxin <=> Pyruvate + 2 NADH + 2 Oxidized ferredoxin (R13049, EC 1.1.1.436). Catalysed by lactate dehydrogenase (NAD+,ferredoxin) subunit LctD: A7L45_05755, A7L45_05810; lactate dehydrogenase (NAD+,ferredoxin) subunit LctC: A7L45_05750; lactate dehydrogenase (NAD+,ferredoxin) subunit LctB: A7L45_05745.
  Oxaloacetate <=> Phosphoenolpyruvate. ATP + Oxaloacetate <=> ADP + Phosphoenolpyruvate + CO2 (R00341, EC 4.1.1.49). Catalysed by phosphoenolpyruvate carboxykinase (ATP): A7L45_03630.
  Phosphoenolpyruvate => Pyruvate. Nucleoside triphosphate + Pyruvate <=> NDP + Phosphoenolpyruvate (R02320, EC 2.7.1.40). Catalysed by pyruvate kinase: A7L45_02765, A7L45_16000, A7L45_19895.
  (S)-Malate <=> Fumarate. (S)-Malate <=> Fumarate + H2O (R01082, EC 4.2.1.2). Catalysed by fumarate hydratase subunit alpha: A7L45_12235; fumarate hydratase subunit beta: A7L45_12230.
  (S)-Malate => (S)-Lactate. (S)-Malate <=> (S)-Lactate + CO2 (R11074, EC 4.1.1.101). Catalysed by malolactic enzyme: A7L45_00955.
  (S)-Lactate <=> Pyruvate. (S)-Lactate + NAD+ <=> Pyruvate + NADH + H+ (R00703, EC 1.1.1.27). Catalysed by L-lactate dehydrogenase: A7L45_03225, A7L45_16920.
  (S)-Lactate <=> (R)-Lactate (R01450, EC 5.1.2.1). Catalysed by lactate racemase: A7L45_05825, A7L45_10330.
  (S)-Lactate => Pyruvate. (S)-Lactate + 2 NAD+ + 2 Reduced ferredoxin <=> Pyruvate + 2 NADH + 2 Oxidized ferredoxin (R13050, EC 1.1.1.436). Catalysed by lactate dehydrogenase (NAD+,ferredoxin) subunit LctD: A7L45_05755, A7L45_05810; lactate dehydrogenase (NAD+,ferredoxin) subunit LctC: A7L45_05750; lactate dehydrogenase (NAD+,ferredoxin) subunit LctB: A7L45_05745.
  Acetaldehyde <=> Acetyl-CoA. Acetaldehyde + CoA + NAD+ <=> Acetyl-CoA + NADH + H+ (R00228, EC 1.2.1.10). Catalysed by acetaldehyde dehydrogenase / alcohol dehydrogenase: A7L45_07240, A7L45_08380.
  Acetaldehyde <=> Acetate. Acetaldehyde + NAD+ + H2O <=> Acetate + NADH + H+ (R00710, EC 1.2.1.3). Catalysed by aldehyde dehydrogenase (NAD+): A7L45_02780.
  Ethanol <=> Acetaldehyde. Ethanol + NAD+ <=> Acetaldehyde + NADH + H+ (R00754, EC 1.1.1.1). Catalysed by acetaldehyde dehydrogenase / alcohol dehydrogenase: A7L45_07240, A7L45_08380.
  (R)-S-Lactoylglutathione => (R)-Lactate. (R)-S-Lactoylglutathione + H2O <=> Glutathione + (R)-Lactate (R01736, EC 3.1.2.6). Catalysed by hydroxyacylglutathione hydrolase: A7L45_11670.
  (R)-S-Lactoylglutathione <=> Methylglyoxal. (R)-S-Lactoylglutathione <=> Glutathione + Methylglyoxal (R02530, EC 4.4.1.5). Catalysed by lactoylglutathione lyase: A7L45_05190.

[Other genes on the map]
  A7L45_10170: hydrolase [K29029; EC 5.3.2.2]

[Modules complete in this genome]
  Phosphate acetyltransferase-acetate kinase pathway, acetyl-CoA => acetate (M00579)
  Pyruvate oxidation, pyruvate => acetyl-CoA (M00307)
